Tricarboxylic acid cycle in Rathayibacter tritici

Class: Carbohydrate metabolism. Proteins placed by automatic annotation (unreviewed entries).

Sub-pathway: succinyl-CoA from 2-oxoglutarate (dehydrogenase route)
Step 1 of 1: dihydrolipoyllysine-residue succinyltransferase (EC 2.3.1.61); oxoglutarate dehydrogenase (succinyl-transferring) (EC 1.2.4.2). Genes: A6122_1876 (A0A160KU08)
  N(6)-[(R)-dihydrolipoyl]-L-lysyl-[protein] + succinyl-CoA = N(6)-[(R)-S(8)-succinyldihydrolipoyl]-L-lysyl-[protein] + CoA [RHEA:15213]
  N(6)-[(R)-lipoyl]-L-lysyl-[protein] + 2-oxoglutarate + H(+) = N(6)-[(R)-S(8)-succinyldihydrolipoyl]-L-lysyl-[protein] + CO2 [RHEA:12188]

Sub-pathway: succinate from succinyl-CoA (ligase route)
Step 1 of 1: succinate--CoA ligase (ADP-forming) (EC 6.2.1.5); succinate--CoA ligase (GDP-forming) (EC 6.2.1.4). Genes: sucD (A6122_0670, A0A160KQJ9), sucC (A6122_0669, A0A161J2Q4)
  succinate + ATP + CoA = succinyl-CoA + ADP + phosphate [RHEA:17661]
  GTP + succinate + CoA = succinyl-CoA + GDP + phosphate [RHEA:22120]

Sub-pathway: fumarate from succinate (eukaryal route)
Step 1 of 1: succinate dehydrogenase (EC 1.3.5.1). Genes: A6122_1970 (A0A169C290)
  a quinone + succinate = fumarate + a quinol [RHEA:40523]

Sub-pathway: (S)-malate from fumarate
Step 1 of 1: fumarate hydratase (EC 4.2.1.2). Genes: fumC (A6122_1826, A0A169C1L4)
  (S)-malate = fumarate + H2O [RHEA:12460]

Sub-pathway: oxaloacetate from (S)-malate (quinone route)
Step 1 of 1: malate dehydrogenase (quinone) (EC 1.1.5.4). Genes: mqo (A6122_2161, A0A160KUL3)
  (S)-malate + a quinone = a quinol + oxaloacetate [RHEA:46012]

Sub-pathway: isocitrate from oxaloacetate
Step 1 of 2: citrate synthase (unknown stereospecificity) (EC 2.3.3.16); citrate (Si)-synthase (EC 2.3.3.1). Genes: A6122_1423 (A0A160KS82), A6122_1774 (A0A169C1B6)
  oxaloacetate + acetyl-CoA + H2O = citrate + CoA + H(+) [RHEA:16845]
Step 2 of 2: aconitate hydratase (EC 4.2.1.3). Genes: A6122_1359 (A0A160KTF7)
  citrate = D-threo-isocitrate [RHEA:10336]
